MapMan bin: Cytoskeleton organisation > microtubular network > microtubule dynamics > microtubule-stabilizing factor (WDL)
Species: Lactuca sativa
Database: MapMan bin assignment (PLAZA 5.0)
Identifier: 20.1.5.2
Parent bin: Cytoskeleton organisation > microtubular network > microtubule dynamics

Genes assigned to this bin (11):
- Lsat_1_v5_gn_6_34641
- Lsat_1_v5_gn_3_54841
- Lsat_1_v5_gn_6_21500
- Lsat_1_v5_gn_3_123101
- Lsat_1_v5_gn_1_58580
- Lsat_1_v5_gn_2_64441
- Lsat_1_v5_gn_2_101800
- Lsat_1_v5_gn_4_184720
- Lsat_1_v5_gn_8_163061
- Lsat_1_v5_gn_4_2340
- Lsat_1_v5_gn_5_38041
